MapMan bin: Protein biosynthesis > translation initiation > Pre-Initiation Complex (PIC) module > eIF2 Met-tRNA binding factor activity > eIF2-GDP recycling complex (eIF2B) > component eIF2B-beta
Species: Sequoiadendron giganteum
Database: MapMan bin assignment (PLAZA 5.0)
Identifier: 17.4.1.2.3.2
Parent bin: Protein biosynthesis > translation initiation > Pre-Initiation Complex (PIC) module > eIF2 Met-tRNA binding factor activity > eIF2-GDP recycling complex (eIF2B)

Genes assigned to this bin (2):
- SEGI_21043
- SEGI_24692
